Terpenoid backbone biosynthesis in Candidatus Atelocyanobacterium thalassa isolate ALOHA
Subsystem of KBase model GCF_000025125.1, a genome-scale metabolic model of Candidatus Atelocyanobacterium thalassa isolate ALOHA. It holds 12 reactions and 7 genes.
The model file names no subsystems; reactions are grouped by the subsystem or pathway that their identifiers have in BiGG, VMH, KEGG or MetaCyc, so a group may be only a fragment of its pathway.

1. dimethyallyl diphosphate:NADP+ oxidoreductase (rxn04996_c0), EC 1.17.1.2
   NADPH + H+ + 1-Hydroxy-2-methyl-2-butenyl 4-diphosphate -> H2O + NADP + DMAPP  (cytosol)
   Genes: UCYN_RS02805

2. Dimethylallyl-diphosphate:isopentenyl-diphosphate (rxn01213_c0), EC 2.5.1.1
   Isopentenyldiphosphate + DMAPP -> PPi + H+ + Geranyldiphosphate  (cytosol)
   Genes: UCYN_RS00395

3. Geranyl-diphosphate:isopentenyl-diphosphate geranyltrans-transferase (rxn01466_c0), EC 2.5.1.10
   Isopentenyldiphosphate + Geranyldiphosphate -> PPi + H+ + Farnesyldiphosphate  (cytosol)
   Genes: UCYN_RS01050 or UCYN_RS00395

4. trans,trans-Farnesyl-diphosphate:isopentenyl-diphosphate farnesyltranstransferase (rxn01486_c0), EC 2.5.1.29
   Isopentenyldiphosphate + Farnesyldiphosphate -> PPi + H+ + Geranylgeranyl diphosphate  (cytosol)
   Genes: UCYN_RS01050

5. Undecaprenyl diphosphate synthase (rxn09345_c0), EC 2.5.1.31
   8 Isopentenyldiphosphate + Farnesyldiphosphate <-> 8 PPi + 8 H+ + Bactoprenyl diphosphate  (cytosol)
   Genes: UCYN_RS01465

6. 1-Deoxy-D-xylulose-5-phosphate isomeroreductase (rxn03958_c0), EC 1.1.1.267
   NADP + 2-C-methyl-D-erythritol4-phosphate <-> NADPH + H+ + 1-deoxy-D-xylulose5-phosphate  (cytosol)
   Genes: UCYN_RS00075

7. 1-hydroxy-2-methyl-2-(E)-butenyl 4-diphosphate reductase (dmpp) (rxn08352_c0), EC 1.17.1.2
   NADH + H+ + 1-Hydroxy-2-methyl-2-butenyl 4-diphosphate -> H2O + NAD + DMAPP  (cytosol)
   Genes: UCYN_RS02805

8. isopentenyl-diphosphate:NAD+ oxidoreductase (rxn08756_c0), EC 1.17.1.2
   NADH + H+ + 1-Hydroxy-2-methyl-2-butenyl 4-diphosphate -> H2O + NAD + Isopentenyldiphosphate  (cytosol)
   Genes: UCYN_RS02805

9. isopentenyl-diphosphate:NAD(P)+ oxidoreductase (rxn04113_c0), EC 1.17.1.2
   NADPH + H+ + 1-Hydroxy-2-methyl-2-butenyl 4-diphosphate -> H2O + NADP + Isopentenyldiphosphate  (cytosol)
   Genes: UCYN_RS02805

10. CTP: 2-C-Methyl-D-erythritol 4-phosphate cytidylyltransferase (rxn03907_c0), EC 2.7.7.60
   CTP + 2-C-methyl-D-erythritol4-phosphate -> PPi + 4--cytidine5-diphospho-2-C-methyl-D-erythritol  (cytosol)

11. ATP:4-(Cytidine 5'-diphospho)-2-C-methyl-D-erythritol 2-phosphotransferase (rxn03908_c0), EC 2.7.1.148
   ATP + 4--cytidine5-diphospho-2-C-methyl-D-erythritol <-> ADP + H+ + 2-phospho-4--cytidine5-diphospho-2-C-methyl-D-erythritol  (cytosol)
   Genes: UCYN_RS04100

12. 2-Phospho-4-(cytidine 5'-diphospho)-2-C-methyl-D-erythritol CMP-lyase (cyclizing) (rxn03910_c0), EC 4.6.1.12
   2-phospho-4--cytidine5-diphospho-2-C-methyl-D-erythritol <-> CMP + 2-C-methyl-D-erythritol2-4-cyclodiphosphate  (cytosol)
   Genes: UCYN_RS02365

Genes: UCYN_RS02805, UCYN_RS01050, UCYN_RS00075, UCYN_RS02365, UCYN_RS04100, UCYN_RS00395, UCYN_RS01465